Organism: Amborella trichopoda
Source: MapMan bin assignment (PLAZA 5.0)

Genes assigned to this bin (2):
- ATR1132G102
- ATR1136G178

MapMan bin: Protein biosynthesis > aminoacyl-tRNA synthetase activities > histidine-tRNA ligase
Identifier: 17.2.10
Parent bin: Protein biosynthesis > aminoacyl-tRNA synthetase activities
